Protein biosynthesis > organelle machinery > translation elongation > elongation factor (EF-Ts)
Tripterygium wilfordii, MapMan bin assignment (PLAZA 5.0)

Identifier: 17.7.4.2
Parent bin: Protein biosynthesis > organelle machinery > translation elongation

Genes assigned to this bin (3):
- TWI18G0871
- TWI34G1278
- TWI63G0403
